A KEGG organism pathway
Organism: Danaus plexippus (monarch butterfly) (Eukaryotes > Animals > Insects > Lepidoptera)
The steps and any description are KEGG's general ones. This genome's genes are matched to them by orthology.

## Reactions
* Ammonia => L-Glutamine. ATP + L-Glutamate + Ammonia <=> ADP + Orthophosphate + L-Glutamine (R00253, EC 6.3.1.2). Catalysed by glutamine synthetase: KGM_200911, KGM_207944, KGM_209637, KGM_209638.
* L-Glutamate <=> Ammonia. L-Glutamate + NAD+ + H2O <=> 2-Oxoglutarate + Ammonia + NADH + H+ (R00243, EC 1.4.1.3). Catalysed by glutamate dehydrogenase (NAD(P)+): KGM_208377, KGM_211567.
* L-Glutamate <=> Ammonia. L-Glutamate + NADP+ + H2O <=> 2-Oxoglutarate + Ammonia + NADPH + H+ (R00248, EC 1.4.1.3). Catalysed by glutamate dehydrogenase (NAD(P)+): KGM_208377, KGM_211567.
* L-Glutamine => L-Glutamate. 2 L-Glutamate + NAD+ <=> L-Glutamine + 2-Oxoglutarate + NADH + H+ (R00093, EC 1.4.1.14). Catalysed by glutamate synthase (NADH): KGM_210060.
* CO2 => HCO3-. HCO3- + H+ <=> CO2 + H2O (R10092, EC 4.2.1.1). Catalysed by carbonic anhydrase: KGM_201746, KGM_202063, KGM_209817, KGM_209845, KGM_210628; carbonic anhydrase: KGM_208711.

The pathway described above: Nitrogen metabolism - Danaus plexippus (monarch butterfly)
KEGG pathway dpl00910
Class: Metabolism > Energy metabolism

The biological process of the nitrogen cycle is a complex interplay among different microorganisms catalyzing different reactions, where nitrogen is found in various oxidation states ranging from +5 in nitrate to -3 in ammonia. The core nitrogen cycle involves four reduction pathways and two oxidation pathways. Nitrogen fixation is the process of reducing atmospheric molecular nitrogen to ammonia, a biologically useful reduced form incorporated into amino acids and other vital compounds. The ability of fixing atmospheric nitrogen by the nitrogenase enzyme complex is present in restricted prokaryotes (diazotrophs). The other reduction pathways are assimilatory nitrate reduction and dissimilatory nitrate reduction both for conversion to ammonia, and denitrification. Denitrification is a respiration in which nitrate or nitrite is reduced as a terminal electron acceptor under low oxygen or anoxic conditions, producing gaseous nitrogen compounds (N2, NO and N2O) to the atmosphere. The two oxidation pathways are nitrification and anaerobic ammonium oxidation (anammox). Nitrification is the oxidation of ammonia (NH3) with oxygen into nitrite followed by the oxidation of nitrite into nitrate. The first step is performed by ammonia-oxidizing microorganisms (e.g., Nitrosomonas and Nitrosococcus) and the second step by nitrite-oxidizing microorganisms (e.g., Nitrobacter). Anammox is a biochemical process of oxidizing ammonium (NH4+) into dinitrogen gas (N2) using nitrite as an electron acceptor. It occurs in the anammoxosome, a membrane bound compartment inside the cytoplasm, of anammox bacteria (e.g., Planctomycetes).
